Toll-like receptor signaling related to MyD88
Organism: Pan troglodytes. WikiPathways WP3858.
This pathway was inferred from Homo sapiens pathway WP3858.gpml (WP3858_r137308) with a 94.0% conversion rate.
Classified as: breast cancer pathway; cancer pathway; disease pathway; cancer; Toll-like receptor signaling pathway; immune response pathway

TLR and NFkB are important in inflammation in the body and in the cancerous cells. TLR signaling pathways are usually connected with MyD88 dependent pathways and MyD88 independent pathways. TLR pathways that involve MyD88 dependent pathways such as this one involve IRAK complexes. The finding of TLR or NFkB genes within the body usually correlates with breast cancer within the person.

This pathway is based on the figure 1 of "Genetic variation in TLR or NFkappaB pathways and the risk of breast cancer: a case-control study" (see bibliography).

Proteins on this pathway have targeted assays available via the CPTAC Assay Portal.

How the pathway is wired (the order is not curated; it follows the arrows of the diagram):
1. (TLR2, TLR6) leads to TOLLIP:TIRAP:MYD88 complex
2. TOLLIP:TIRAP:MYD88 complex leads to IRAK4:IRAK1 complex
3. IRAK4:IRAK1 complex leads to TRAF6
4. TRAF6 leads to MAPK1
5. MAPK1 leads to IKBKB:CHUK:IKBKG complex
6. IKBKB:CHUK:IKBKG complex leads to RELA:NFKB2:RELB:REL:NFKB1 complex
7. TLR4 leads to TIRAP:MYD88 complex
8. TIRAP:MYD88 complex leads to IRAK4:IRAK1 complex
9. (TLR2, TLR1) leads to TOLLIP:TIRAP:MYD88 complex
10. (TLR8, TLR7) leads to MYD88
11. MYD88 leads to IRAK4:IRAK1 complex
12. TLR9 leads to MYD88
13. TLR5 leads to MYD88
14. TLR4 leads to TICAM2
15. TICAM2 leads to TICAM1
16. TICAM1 leads to TRAF6
17. TICAM1 leads to TRAF3
18. TRAF3 leads to TBK1:IKBKE complex
19. TBK1:IKBKE complex leads to IRF7
20. TBK1:IKBKE complex leads to IRF3
21. TLR3 leads to TICAM1

Members (31): TICAM2, TLR4, IRAK4, RELA, NFKB2, TBK1, RELB, TLR2, REL, TLR6, IRAK1, TLR8, MYD88, TLR9, IKBKE, TLR5, IRF3, TICAM1, TLR7, TOLLIP, TIRAP, TRAF3, MAPK1, NFKB1, TLR3, IRF7, TRAF6, TLR1, IKBKB, CHUK, IKBKG

Diagram labels: MYD88 dependent; MYD88 independent
References:
- Resler AJ et al. (2013) Genetic variation in TLR or NFkappaB pathways and the risk of breast cancer: a case-control study. BMC Cancer. PMID 23634849